Alpha-glycerophosphate cycle in Corethrella appendiculata

Class: Phospholipid metabolism. Proteins placed by automatic annotation (unreviewed entries).

Member: glycerol-3-phosphate dehydrogenase (NAD(+)) (EC 1.1.1.8). Genes: U5EKF5
  sn-glycerol 3-phosphate + NAD(+) = dihydroxyacetone phosphate + NADH + H(+) [RHEA:11092]
